Pathway: Proteasome - Colias croceus (clouded yellow)
KEGG pathway ccrc03050
Organism: Colias croceus (clouded yellow) (Eukaryotes > Animals > Insects > Lepidoptera)
Derived from the reference map by orthology, which does not show that the pathway is active here.
Class: Genetic Information Processing > Folding, sorting and degradation

Genes:
Rpn3 (123706223): probable 26S proteasome non-ATPase regulatory subunit 3 [K03033]
123701740: 26S proteasome non-ATPase regulatory subunit 9 [K06693]
Rpn5 (123695777): 26S proteasome non-ATPase regulatory subunit 12 [K03035]
Rpn6 (123696383): 26S proteasome non-ATPase regulatory subunit 11 [K03036]
Rpn7 (123706499): 26S proteasome non-ATPase regulatory subunit 6 [K03037]
Rpn8 (123706455): 26S proteasome non-ATPase regulatory subunit 7 [K03038]
Rpn9 (123704347): 26S proteasome non-ATPase regulatory subunit 13 [K03039]
Rpn11 (123697997): 26S proteasome non-ATPase regulatory subunit 14 [K03030]
Rpn12 (123697239): 26S proteasome non-ATPase regulatory subunit 8 [K03031]
Rpn10 (123695385): 26S proteasome non-ATPase regulatory subunit 4 [K03029]
Rpn1 (123695962): 26S proteasome non-ATPase regulatory subunit 2 [K03028]
Rpn2 (123697513): 26S proteasome non-ATPase regulatory subunit 1 [K03032]
Rpn13 (123694263): proteasomal ubiquitin receptor ADRM1 isoform X1 [K06691]
Rpt1 (123697690): 26S proteasome regulatory subunit 7 [K03061]
Rpt2 (123699597): 26S proteasome regulatory subunit 4 [K03062]
Rpt6 (123701872): 26S proteasome regulatory subunit 8 [K03066]
Rpt4 (123702888): 26S proteasome regulatory subunit 10B isoform X1 [K03064]
Rpt5 (123699657): 26S proteasome regulatory subunit 6A-B [K03065]
Rpt3 (123697409): 26S proteasome regulatory subunit 6B [K03063]
REG (123696323): proteasome activator complex subunit 3 isoform X1 [K06698]
123694612: proteasome subunit alpha type-6-like [K02730; EC 3.4.25.1]
Prosalpha2 (123702367): proteasome subunit alpha type-2 [K02726; EC 3.4.25.1]
Prosalpha3 (123699039): proteasome subunit alpha type-4 [K02728; EC 3.4.25.1]
123701771: proteasome subunit alpha type-7-1-like [K02731; EC 3.4.25.1]
Prosalpha4 (123706045): proteasome subunit alpha type-7-1 [K02731; EC 3.4.25.1]
Prosalpha5 (123703076): proteasome subunit alpha type-5 [K02729; EC 3.4.25.1]
Prosalpha6 (123701513): proteasome subunit alpha type-1 [K02725; EC 3.4.25.1]
Prosalpha7 (123697380): proteasome subunit alpha type-3 [K02727; EC 3.4.25.1]
Prosbeta1 (123701123): proteasome subunit beta type-6 [K02738; EC 3.4.25.1]
Prosbeta2 (123706317): proteasome subunit beta type-7 [K02739; EC 3.4.25.1]
Prosbeta3 (123698359): proteasome subunit beta type-3 [K02735; EC 3.4.25.1]
Prosbeta4 (123697395): proteasome subunit beta type-2 [K02734; EC 3.4.25.1]
123706044: proteasome subunit beta type-2-like [K02734; EC 3.4.25.1]
Prosbeta5 (123701688): proteasome subunit beta type-5 [K02737; EC 3.4.25.1]
Prosbeta6 (123699373): proteasome subunit beta type-1 [K02732; EC 3.4.25.1]
Prosbeta7 (123704182): proteasome subunit beta type-4 [K02736; EC 3.4.25.1]
Pomp (123692086): proteasome maturation protein [K11599]
